IMP biosynthesis via salvage pathway in Pedobacter soli

Class: Purine metabolism. Proteins placed by automatic annotation (unreviewed entries).

Sub-pathway: IMP from hypoxanthine
Step 1 of 1: hypoxanthine phosphoribosyltransferase (EC 2.4.2.8). Genes: SAMN04488024_103288 (A0A1G6QCL0)
  GMP + diphosphate = guanine + 5-phospho-alpha-D-ribose 1-diphosphate [RHEA:25424]
  IMP + diphosphate = hypoxanthine + 5-phospho-alpha-D-ribose 1-diphosphate [RHEA:17973]
